Organism: Achromobacter arsenitoxydans SY8. Proteins placed by automatic annotation (unreviewed entries).

Sub-pathway: precorrin-2 from uroporphyrinogen III
Step 1 of 1: uroporphyrinogen-III C-methyltransferase (EC 2.1.1.107); sirohydrochlorin ferrochelatase (EC 4.99.1.4); precorrin-2 dehydrogenase (EC 1.3.1.76). Genes: cysG (KYC_13547, H0F7G3)
  uroporphyrinogen III + 2 S-adenosyl-L-methionine = precorrin-2 + 2 S-adenosyl-L-homocysteine + H(+) [RHEA:32459]
  siroheme + 2 H(+) = sirohydrochlorin + Fe(2+) [RHEA:24360]
  precorrin-2 + NAD(+) = sirohydrochlorin + NADH + 2 H(+) [RHEA:15613]

Not placed at a step:
Other members. Genes: KYC_04762 (H0F2G4)

Pathway: siroheme biosynthesis (porphyrin-containing compound metabolism) in Achromobacter arsenitoxydans SY8.
